Pathway: Biosynthesis of siderophore group nonribosomal peptides - Enterobacter pasteurii
KEGG pathway ept01053
Organism: Enterobacter pasteurii (Prokaryotes > Bacteria > Enterobacteria > Enterobacter)
The steps and any description are KEGG's general ones. This genome's genes are matched to them by orthology.
Class: Metabolism > Metabolism of terpenoids and polyketides

## Reactions
  Chorismate <=> Isochorismate (R01717, EC 5.4.4.2). Catalysed by isochorismate synthase: entC (HWQ17_06805); menaquinone-specific isochorismate synthase: menF (HWQ17_20475).
  Isochorismate => (2S,3S)-2,3-Dihydro-2,3-dihydroxybenzoate. Isochorismate + H2O <=> (2S,3S)-2,3-Dihydro-2,3-dihydroxybenzoate + Pyruvate (R03037, EC 3.3.2.1). Catalysed by bifunctional isochorismate lyase / aryl carrier protein: HWQ17_06795.
  (2S,3S)-2,3-Dihydro-2,3-dihydroxybenzoate => 2,3-Dihydroxybenzoate. (2S,3S)-2,3-Dihydro-2,3-dihydroxybenzoate + NAD+ <=> 2,3-Dihydroxybenzoate + NADH + H+ (R01505, EC 1.3.1.28). Catalysed by 2,3-dihydro-2,3-dihydroxybenzoate dehydrogenase: entA (HWQ17_06790).
  2,3-Dihydroxybenzoate => Enterochelin. 6 ATP + 3 2,3-Dihydroxybenzoate + 3 L-Serine <=> Enterochelin + 6 AMP + 6 Diphosphate (R07644, EC 6.3.2.14). Catalysed by bifunctional isochorismate lyase / aryl carrier protein: HWQ17_06795; enterobactin synthetase component D / holo-[acyl-carrier protein] synthase: entD (HWQ17_06855); 2,3-dihydroxybenzoate---[aryl-carrier protein] ligase: entE (HWQ17_06800); L-serine---[L-seryl-carrier protein] ligase: entF (HWQ17_06835).

## Other genes on the map
  entH (HWQ17_06785): proofreading thioesterase EntH [K24147]
